XMP biosynthesis via de novo pathway in Schistocephalus solidus

Class: Purine metabolism. Proteins placed by automatic annotation (unreviewed entries).

Sub-pathway: XMP from IMP
Step 1 of 1: IMP dehydrogenase (EC 1.1.1.205). Genes: SSLN_LOCUS3844 (A0A183SHZ6)
  IMP + NAD(+) + H2O = XMP + NADH + H(+) [RHEA:11708]
